Betaine biosynthesis via choline pathway in Ectopseudomonas chengduensis

Class: Amine and polyamine biosynthesis. Proteins placed by automatic annotation (unreviewed entries).

Sub-pathway: betaine from betaine aldehyde
Step 1 of 1: betaine-aldehyde dehydrogenase (EC 1.2.1.8); choline dehydrogenase (EC 1.1.99.1). Genes: betA (SAMN05216576_101685, A0A1G6JEP0)
  betaine aldehyde + NAD(+) + H2O = glycine betaine + NADH + 2 H(+) [RHEA:15305]
  choline + A = betaine aldehyde + AH2 [RHEA:17433]
Step 1 of 1: betaine-aldehyde dehydrogenase (EC 1.2.1.8). Genes: betB (SAMN05216576_101686, A0A1G6JEP7)
  betaine aldehyde + NAD(+) + H2O = glycine betaine + NADH + 2 H(+) [RHEA:15305]
  betaine aldehyde + NADP(+) + H2O = glycine betaine + NADPH + 2 H(+) [RHEA:30067]

Not placed at a step:
Other members. Genes: betI (SAMN05216576_101687, A0A1G6JF38)
